RNA biosynthesis > RNA polymerase III-dependent transcription > TFIIIe transcription factor complex > component RPC82
Lactuca sativa, MapMan bin assignment (PLAZA 5.0)

Identifier: 15.4.5.1
Parent bin: RNA biosynthesis > RNA polymerase III-dependent transcription > TFIIIe transcription factor complex

Genes assigned to this bin (2):
- Lsat_1_v5_gn_8_8441
- Lsat_1_v5_gn_3_14041
